Phosphatidylinositol phosphate biosynthesis in Atractosteus spatula

Class: Phospholipid metabolism. Proteins placed by automatic annotation (unreviewed entries).

Member: phosphatidylinositol-4,5-bisphosphate 3-kinase (EC 2.7.1.153). Genes: Pik3ca_1 (GTO95_0007484, A0A8J7NKB8)
  a 1,2-diacyl-sn-glycero-3-phospho-(1D-myo-inositol-4,5-bisphosphate) + ATP = a 1,2-diacyl-sn-glycero-3-phospho-(1D-myo-inositol-3,4,5-trisphosphate) + ADP + H(+) [RHEA:21292]
Member: phosphatidylinositol-4,5-bisphosphate 3-kinase (EC 2.7.1.153); non-specific serine/threonine protein kinase (EC 2.7.11.1); phosphatidylinositol 3-kinase (EC 2.7.1.137); phosphatidylinositol-4-phosphate 3-kinase (EC 2.7.1.154). Genes: Pik3cg_0 (GTO95_0001936, A0A8J7NIV5)
  a 1,2-diacyl-sn-glycero-3-phospho-(1D-myo-inositol-4,5-bisphosphate) + ATP = a 1,2-diacyl-sn-glycero-3-phospho-(1D-myo-inositol-3,4,5-trisphosphate) + ADP + H(+) [RHEA:21292]
  L-seryl-[protein] + ATP = O-phospho-L-seryl-[protein] + ADP + H(+) [RHEA:17989]
  a 1,2-diacyl-sn-glycero-3-phospho-(1D-myo-inositol) + ATP = a 1,2-diacyl-sn-glycero-3-phospho-(1D-myo-inositol-3-phosphate) + ADP + H(+) [RHEA:12709]
  a 1,2-diacyl-sn-glycero-3-phospho-(1D-myo-inositol 4-phosphate) + ATP = a 1,2-diacyl-sn-glycero-3-phospho-(1D-myo-inositol-3,4-bisphosphate) + ADP + H(+) [RHEA:18373]
Member: phosphatidylinositol-4,5-bisphosphate 3-kinase (EC 2.7.1.153); non-specific serine/threonine protein kinase (EC 2.7.11.1). Genes: Pik3cb (GTO95_0001961, A0A8J7NU08)
  a 1,2-diacyl-sn-glycero-3-phospho-(1D-myo-inositol-4,5-bisphosphate) + ATP = a 1,2-diacyl-sn-glycero-3-phospho-(1D-myo-inositol-3,4,5-trisphosphate) + ADP + H(+) [RHEA:21292]
  L-seryl-[protein] + ATP = O-phospho-L-seryl-[protein] + ADP + H(+) [RHEA:17989]
  1-octadecanoyl-2-(5Z,8Z,11Z,14Z)-eicosatetraenoyl-sn-glycero-3-phospho-1D-myo-inositol 4,5-bisphosphate + ATP = 1-octadecanoyl-2-(5Z,8Z,11Z,14Z-eicosatetraenoyl)-sn-glycero-3-phospho-(1D-myo-inositol 3,4,5-triphosphate) + ADP + H(+) [RHEA:43396]
Member: phosphatidylinositol-4,5-bisphosphate 3-kinase (EC 2.7.1.153); non-specific serine/threonine protein kinase (EC 2.7.11.1); phosphatidylinositol 3-kinase (EC 2.7.1.137). Genes: Pik3ca_0 (GTO95_0001267, A0A8J7NZL2)
  a 1,2-diacyl-sn-glycero-3-phospho-(1D-myo-inositol-4,5-bisphosphate) + ATP = a 1,2-diacyl-sn-glycero-3-phospho-(1D-myo-inositol-3,4,5-trisphosphate) + ADP + H(+) [RHEA:21292]
  L-seryl-[protein] + ATP = O-phospho-L-seryl-[protein] + ADP + H(+) [RHEA:17989]
  1-octadecanoyl-2-(5Z,8Z,11Z,14Z)-eicosatetraenoyl-sn-glycero-3-phospho-1D-myo-inositol 4,5-bisphosphate + ATP = 1-octadecanoyl-2-(5Z,8Z,11Z,14Z-eicosatetraenoyl)-sn-glycero-3-phospho-(1D-myo-inositol 3,4,5-triphosphate) + ADP + H(+) [RHEA:43396]
  a 1,2-diacyl-sn-glycero-3-phospho-(1D-myo-inositol) + ATP = a 1,2-diacyl-sn-glycero-3-phospho-(1D-myo-inositol-3-phosphate) + ADP + H(+) [RHEA:12709]
  1,2-dioctanoyl-sn-glycero-3-phospho-(1D-myo-inositol-4,5-bisphosphate) + ATP = 1,2-dioctanoyl-sn-glycero-3-phospho-(1D-myo-inositol-3,4,5-trisphosphate) + ADP + H(+) [RHEA:55632]
